Nucleotide-sugar metabolism in Enterococcus quebecensis

Class: Carbohydrate metabolism. Proteins placed by automatic annotation (unreviewed entries).

Member: UTP--glucose-1-phosphate uridylyltransferase (EC 2.7.7.9). Genes: BCR23_01700 (A0A1E5H369)
  alpha-D-glucose 1-phosphate + UTP + H(+) = UDP-alpha-D-glucose + diphosphate [RHEA:19889]
